Mismatch repair - Sulfurisphaera javensis
KEGG pathway sjv03430
Organism: Sulfurisphaera javensis (Prokaryotes > Archaea > Thermoproteota > Sulfurisphaera)
The steps and any description are KEGG's general ones. This genome's genes are matched to them by orthology.
Only part of this genome's gene assignments is listed here.
Class: Genetic Information Processing > Replication and repair

[Genes]
* pcn (SJAV_13800): proliferating cell nuclear antigen (pcna) [K04802]
